Pbr032492.1 targets
Pyrus bretschneideri, PlantRegMap

Method: promoter motif matches that lie in conserved elements or pass the FunTFBS conservation filter

Targets with a functional binding site (FunTFBS) (5):
Pbr012541.1, Pbr013550.1, Pbr014141.1, Pbr015918.1, Pbr019162.1

Targets with a motif in a conserved element (28):
Pbr026597.1, Pbr040064.2, Pbr022697.1, Pbr035438.1, Pbr033985.1, Pbr006726.1, Pbr042875.1, Pbr038341.1, Pbr020329.1, Pbr022843.1, Pbr034745.1, Pbr038864.1, Pbr000033.1, Pbr027775.1, Pbr012735.1, Pbr028221.1, Pbr018196.1, Pbr039646.1, Pbr030757.1, Pbr029452.2, Pbr028226.1, Pbr037741.1, Pbr007355.1, Pbr035136.1, Pbr024493.1,
Pbr015817.1, Pbr015647.1, Pbr042722.1
